Organism: Allomyces macrogynus ATCC 38327. Proteins placed by automatic annotation (unreviewed entries).

Member: 2-methoxy-6-polyprenyl-1,4-benzoquinol methylase (EC 2.1.1.201). Genes: COQ5 (AMAG_05919, A0A0L0SDC2), COQ5 (AMAG_09467, A0A0L0SQ00)
  a 2-methoxy-6-(all-trans-polyprenyl)benzene-1,4-diol + S-adenosyl-L-methionine = a 5-methoxy-2-methyl-3-(all-trans-polyprenyl)benzene-1,4-diol + S-adenosyl-L-homocysteine + H(+) [RHEA:28286]
Member: 4-hydroxybenzoate polyprenyltransferase (EC 2.5.1.39). Genes: AMAG_07355 (A0A0L0SHX3), AMAG_08257 (A0A0L0SL33)
  an all-trans-polyprenyl diphosphate + 4-hydroxybenzoate = a 4-hydroxy-3-(all-trans-polyprenyl)benzoate + diphosphate [RHEA:44504]
Member: 3-demethoxyubiquinol 3-hydroxylase (EC 1.14.99.60). Genes: COQ7 (AMAG_07174, A0A0L0SHN8), COQ7 (AMAG_08084, A0A0L0SK86)
  a 5-methoxy-2-methyl-3-(all-trans-polyprenyl)benzene-1,4-diol + AH2 + O2 = a 3-demethylubiquinol + A + H2O [RHEA:50908]
Member: 4-hydroxy-3-methoxy-5-polyprenylbenzoate decarboxylase (EC 4.1.1.130). Genes: COQ4 (AMAG_13365, A0A0L0T2B7)
  a 4-hydroxy-3-methoxy-5-(all-trans-polyprenyl)benzoate + H(+) = a 2-methoxy-6-(all-trans-polyprenyl)phenol + CO2 [RHEA:81179]
Member: 2-methoxy-6-polyprenylphenol 4-hydroxylase (EC 1.14.15.46); 4-hydroxy-3-polyprenylbenzoate 5-hydroxylase (EC 1.14.15.45). Genes: COQ6 (AMAG_03016, A0A0L0S4I4)
  a 2-methoxy-6-(all-trans-polyprenyl)phenol + 2 reduced [2Fe-2S]-[ferredoxin] + O2 + 2 H(+) = a 2-methoxy-6-(all-trans-polyprenyl)benzene-1,4-diol + 2 oxidized [2Fe-2S]-[ferredoxin] + H2O [RHEA:81183]
  a 4-hydroxy-3-(all-trans-polyprenyl)benzoate + 2 reduced [2Fe-2S]-[ferredoxin] + O2 + 2 H(+) = a 3,4-dihydroxy-5-(all-trans-polyprenyl)benzoate + 2 oxidized [2Fe-2S]-[ferredoxin] + H2O [RHEA:81195]
Member: 4-hydroxy-3-polyprenylbenzoate 5-hydroxylase (EC 1.14.15.45); 2-methoxy-6-polyprenylphenol 4-hydroxylase (EC 1.14.15.46). Genes: COQ6 (AMAG_10296, A0A0L0SUL8)
  a 4-hydroxy-3-(all-trans-polyprenyl)benzoate + 2 reduced [2Fe-2S]-[ferredoxin] + O2 + 2 H(+) = a 3,4-dihydroxy-5-(all-trans-polyprenyl)benzoate + 2 oxidized [2Fe-2S]-[ferredoxin] + H2O [RHEA:81195]
  a 2-methoxy-6-(all-trans-polyprenyl)phenol + 2 reduced [2Fe-2S]-[ferredoxin] + O2 + 2 H(+) = a 2-methoxy-6-(all-trans-polyprenyl)benzene-1,4-diol + 2 oxidized [2Fe-2S]-[ferredoxin] + H2O [RHEA:81183]
Other members. Genes: AMAG_04792 (A0A0L0S6F4), AMAG_03474 (A0A0L0S962)

Pathway: ubiquinone biosynthesis (cofactor biosynthesis) in Allomyces macrogynus ATCC 38327.
